L-valine biosynthesis in Desulfobulbus propionicus DSM 2032

Class: Amino-acid biosynthesis. Proteins placed by automatic annotation (unreviewed entries).

Sub-pathway: L-valine from pyruvate
Step 1 of 4: acetolactate synthase (EC 2.2.1.6). Genes: Despr_0442 (A0A7U3YJM8), Despr_0441 (A0A7U3YJN0), Despr_2534 (A0A7U4DPZ6), Despr_2535 (A0A7U4DQ51)
  2 pyruvate + H(+) = (2S)-2-acetolactate + CO2 [RHEA:25249]
Step 2 of 4: ketol-acid reductoisomerase (NADP(+)) (EC 1.1.1.86); ketol-acid reductoisomerase [NAD(P)(+)] (EC 1.1.1.383). Genes: ilvC (Despr_3279, A0A7U4DQN9)
  (2R)-2,3-dihydroxy-3-methylbutanoate + NADP(+) = (2S)-2-acetolactate + NADPH + H(+) [RHEA:22068]
  (2R,3R)-2,3-dihydroxy-3-methylpentanoate + NADP(+) = (S)-2-ethyl-2-hydroxy-3-oxobutanoate + NADPH + H(+) [RHEA:13493]
Step 3 of 4: dihydroxy-acid dehydratase (EC 4.2.1.9). Genes: ilvD (Despr_0038, A0A7U3YIV3)
  (2R,3R)-2,3-dihydroxy-3-methylpentanoate = (S)-3-methyl-2-oxopentanoate + H2O [RHEA:27694]
  (2R)-2,3-dihydroxy-3-methylbutanoate = 3-methyl-2-oxobutanoate + H2O [RHEA:24809]
Step 4 of 4: branched-chain-amino-acid transaminase (EC 2.6.1.42). Genes: Despr_2691 (A0A7U3YNW9)
  L-isoleucine + 2-oxoglutarate = (S)-3-methyl-2-oxopentanoate + L-glutamate [RHEA:24801]
  L-valine + 2-oxoglutarate = 3-methyl-2-oxobutanoate + L-glutamate [RHEA:24813]
  L-leucine + 2-oxoglutarate = 4-methyl-2-oxopentanoate + L-glutamate [RHEA:18321]
